Mureine biosynthesis in Desulfohalobium retbaense DSM 5692

Genome GCF_000024325.1 (Thermodesulfobacteriota); 11 of 11 orthologous groups present.

- MurA, UDP-N-acetylglucosamine enolpyruvyl transferase (COG0766; EC 2.5.1.7): DRET_RS03835 (WP_015751213.1, 417 aa)
  phosphoenolpyruvate + UDP-N-acetyl-alpha-D-glucosamine = UDP-N-acetyl-3-O-(1-carboxyvinyl)-alpha-D-glucosamine + phosphate
- MurB, UDP-N-acetylmuramate dehydrogenase (COG0812; 1.3.1.98): DRET_RS03750 (WP_015751198.1, 295 aa)
  UDP-N-acetyl-alpha-D-muramate + NADP(+) = UDP-N-acetyl-3-O-(1-carboxyvinyl)-alpha-D-glucosamine + NADPH + H(+)
- MurC, UDP-N-acetylmuramate-alanine ligase (COG0773; EC 6.3.2.8): DRET_RS03745 (WP_015751197.1, 454 aa)
  UDP-N-acetyl-alpha-D-muramate + L-alanine + ATP = UDP-N-acetyl-alpha-D-muramoyl-L-alanine + ADP + phosphate + H(+)
- MurD, UDP-N-acetylmuramoylalanine-D-glutamate ligase (COG0771; EC 6.3.2.9): DRET_RS03730 (WP_015751194.1, 444 aa)
  UDP-N-acetyl-alpha-D-muramoyl-L-alanine + D-glutamate + ATP = UDP-N-acetyl-alpha-D-muramoyl-L-alanyl-D-glutamate + ADP + phosphate + H(+)
- MurE, UDP-N-acetylmuramyl tripeptide synthase (COG0769; EC 6.3.2.13): DRET_RS03715 (WP_015751191.1, 488 aa)
  UDP-N-acetyl-alpha-D-muramoyl-L-alanyl-D-glutamate + meso-2,6-diaminopimelate + ATP = UDP-N-acetyl-alpha-D-muramoyl-L-alanyl-gamma-D-glutamyl-meso-2,6-diaminopimelate + ADP + phosphate + H(+)
- MurF, UDP-N-acetylmuramyl pentapeptide synthase (COG0770; EC 6.3.2.10): DRET_RS03720 (WP_015751192.1, 460 aa)
  UDP-N-acetyl-alpha-D-muramoyl-L-alanyl-gamma-D-glutamyl-L-lysine + D-alanyl-D-alanine + ATP = UDP-N-acetyl-alpha-D-muramoyl-L-alanyl-gamma-D-glutamyl-L-lysyl-D-alanyl-D-alanine + ADP + phosphate + H(+)
- Rfe, UDP-N-acetylmuramyl pentapeptide phosphotransferase/UDP-N-acetylglucosamine-1-phosphate transferase (COG0472; EC 2.7.8.13): DRET_RS01975 (WP_015750857.1, 491 aa), DRET_RS03725 (WP_015751193.1, 358 aa)
  UDP-N-acetyl-alpha-D-muramoyl-L-alanyl-gamma-D-glutamyl-L-lysyl-D-alanyl-D-alanine + di-trans,octa-cis-undecaprenyl phosphate = Mur2Ac(oyl-L-Ala-gamma-D-Glu-L-Lys-D-Ala-D-Ala)-di-trans,octa-cis-undecaprenyl diphosphate + UMP
- MurG, UDP-N-acetylglucosamine:LPS N-acetylglucosamine transferase (COG0707; EC 2.4.1.227): DRET_RS03740 (WP_015751196.1, 375 aa)
  Mur2Ac(oyl-L-Ala-gamma-D-Glu-L-Lys-D-Ala-D-Ala)-di-trans,octa-cis-undecaprenyl diphosphate + UDP-N-acetyl-alpha-D-glucosamine = beta-D-GlcNAc-(1->4)-Mur2Ac(oyl-L-Ala-gamma-D-Glu-L-Lys-D-Ala-D-Ala)-di-trans,octa-cis-undecaprenyl diphosphate + UDP + H(+)
- MurI, Glutamate racemase (COG0796; EC 5.1.1.3): DRET_RS07255 (WP_015751885.1, 279 aa)
  L-glutamate = D-glutamate
- DdlA, D-alanine-D-alanine ligase (COG1181; EC 6.3.2.4): DRET_RS05385 (WP_015751513.1, 302 aa)
  2 D-alanine + ATP = D-alanyl-D-alanine + ADP + phosphate + H(+)
- Alr, Alanine racemase (COG0787; EC 5.1.1.1): DRET_RS07415 (WP_015751917.1, 390 aa)
  L-alanine = D-alanine
